# Limonene and pinene degradation - Bradyrhizobium commune
KEGG pathway bcou00903
Organism: Bradyrhizobium commune (Prokaryotes > Bacteria > Alphaproteobacteria > Bradyrhizobium)
The steps and any description are KEGG's general ones. This genome's genes are matched to them by orthology.
Class: Metabolism > Metabolism of terpenoids and polyketides

Reactions
  Perillyl aldehyde => Perillic acid. Perillyl aldehyde + H2O + NAD+ <=> Perillic acid + NADH + H+ (R06366, EC 1.2.1.3). Catalysed by aldehyde dehydrogenase (NAD+): IC761_25245, IC761_32220, IC761_22250.
  (R)-Limonene => Limonene-1,2-epoxide. (R)-Limonene + NADH + Oxygen + H+ <=> Limonene-1,2-epoxide + NAD+ + H2O (R06398, EC 1.14.13.107). Catalysed by limonene 1,2-monooxygenase: IC761_35520.
  (S)-Limonene => (4S)-Limonene-1,2-epoxide. (S)-Limonene + NADH + H+ + Oxygen <=> (4S)-Limonene-1,2-epoxide + NAD+ + H2O (R09385, EC 1.14.13.107). Catalysed by limonene 1,2-monooxygenase: IC761_35520.
  (S)-Limonene => (4S)-Limonene-1,2-epoxide. (S)-Limonene + NADPH + Oxygen + H+ <=> (4S)-Limonene-1,2-epoxide + NADP+ + H2O (R09389, EC 1.14.13.107). Catalysed by limonene 1,2-monooxygenase: IC761_35520.
  (R)-Limonene => Limonene-1,2-epoxide. (R)-Limonene + NADPH + Oxygen + H+ <=> Limonene-1,2-epoxide + NADP+ + H2O (R09393, EC 1.14.13.107). Catalysed by limonene 1,2-monooxygenase: IC761_35520.
